A KEGG organism pathway
Organism: Girardinichthys multiradiatus (darkedged splitfin) (Eukaryotes > Animals > Fishes > other Teleostei)
Genes are placed on KEGG's reference pathway by orthology. The organism may not use every step.

[Reaction sequence 1]
(1) Acetyl-CoA + Oxaloacetate <=> Citrate. Citrate + CoA <=> Acetyl-CoA + H2O + Oxaloacetate (R00351, EC 2.3.3.1). Catalysed by citrate synthase: cs (124867226).
(2) Citrate <=> Isocitrate. Citrate <=> cis-Aconitate + H2O (R01325, EC 4.2.1.3). Catalysed by aconitate hydratase: 124862953, 124864340, aco1 (124880900), aco2 (124875329). Then: Isocitrate <=> cis-Aconitate + H2O (R01900, EC 4.2.1.3). Catalysed by aconitate hydratase: 124862953, 124864340, aco1, aco2. Alternatively: Citrate <=> Isocitrate (R01324, EC 4.2.1.3). Catalysed by aconitate hydratase: 124862953, 124864340, aco1, aco2.
(3) Isocitrate => 2-Oxoglutarate. Isocitrate + NADP+ <=> Oxalosuccinate + NADPH + H+ (R01899, EC 1.1.1.42). Catalysed by isocitrate dehydrogenase: idh2 (124883927), idh1 (124871950), 124867434. Then: Oxalosuccinate <=> 2-Oxoglutarate + CO2 (R00268, EC 1.1.1.42). Catalysed by isocitrate dehydrogenase: idh2, idh1, 124867434. Alternatively: Isocitrate + NADP+ <=> 2-Oxoglutarate + CO2 + NADPH + H+ (R00267, EC 1.1.1.42). Catalysed by isocitrate dehydrogenase: idh2, idh1, 124867434. Alternatively: Isocitrate + NAD+ <=> 2-Oxoglutarate + CO2 + NADH + H+ (R00709, EC 1.1.1.41). Catalysed by isocitrate dehydrogenase (NAD+): idh3a (124855638), idh3b (124856931), idh3g (124866152), 124867569.
(4) 2-Oxoglutarate + Enzyme N6-(lipoyl)lysine => [Dihydrolipoyllysine-residue succinyltransferase] S-succinyldihydrolipoyllysine. 2-Oxoglutarate + Thiamin diphosphate <=> 3-Carboxy-1-hydroxypropyl-ThPP + CO2 (R00621, EC 1.2.4.2). Catalysed by 2-oxoglutarate dehydrogenase E1 component: ogdha (124877860), ogdhb (124872460). Then: 3-Carboxy-1-hydroxypropyl-ThPP + Enzyme N6-(lipoyl)lysine <=> [Dihydrolipoyllysine-residue succinyltransferase] S-succinyldihydrolipoyllysine + Thiamin diphosphate (R03316, EC 1.2.4.2). Catalysed by 2-oxoglutarate dehydrogenase E1 component: ogdha, ogdhb. Alternatively: 2-Oxoglutarate + Enzyme N6-(lipoyl)lysine <=> [Dihydrolipoyllysine-residue succinyltransferase] S-succinyldihydrolipoyllysine + CO2 (R01700, EC 1.2.4.2). Catalysed by 2-oxoglutarate dehydrogenase E1 component: ogdha, ogdhb.
(5) [Dihydrolipoyllysine-residue succinyltransferase] S-succinyldihydrolipoyllysine <=> Succinyl-CoA + Enzyme N6-(dihydrolipoyl)lysine. Succinyl-CoA + Enzyme N6-(dihydrolipoyl)lysine <=> CoA + [Dihydrolipoyllysine-residue succinyltransferase] S-succinyldihydrolipoyllysine (R02570, EC 2.3.1.61). Catalysed by 2-oxoglutarate dehydrogenase E2 component (dihydrolipoamide succinyltransferase): dlst (124855186).
(6) Enzyme N6-(dihydrolipoyl)lysine <=> Enzyme N6-(lipoyl)lysine. Enzyme N6-(dihydrolipoyl)lysine + NAD+ <=> Enzyme N6-(lipoyl)lysine + NADH + H+ (R07618, EC 1.8.1.4). Catalysed by dihydrolipoyl dehydrogenase: dldh (124855605).
(7) Succinyl-CoA <=> Succinate. GTP + Succinate + CoA <=> GDP + Orthophosphate + Succinyl-CoA (R00432, EC 6.2.1.4). Catalysed by succinyl-CoA synthetase alpha subunit: suclg1 (124868594); succinyl-CoA synthetase beta subunit: suclg2 (124856719), sucla2 (124871554). Alternatively: ITP + Succinate + CoA <=> IDP + Orthophosphate + Succinyl-CoA (R00727, EC 6.2.1.4). Catalysed by succinyl-CoA synthetase alpha subunit: suclg1; succinyl-CoA synthetase beta subunit: suclg2, sucla2.
(8) Succinate <=> Fumarate. Quinone + Succinate <=> Hydroquinone + Fumarate (R02164, EC 1.3.5.1). Catalysed by succinate dehydrogenase (ubiquinone) flavoprotein subunit: sdha (124866370); succinate dehydrogenase (ubiquinone) iron-sulfur subunit: sdhb (124857328), 124873541; succinate dehydrogenase (ubiquinone) cytochrome b560 subunit: sdhc (124869276); succinate dehydrogenase (ubiquinone) membrane anchor subunit: sdhdb (124883968).
(9) Fumarate <=> (S)-Malate. (S)-Malate <=> Fumarate + H2O (R01082, EC 4.2.1.2). Catalysed by fumarate hydratase, class II: fh (124874419).
(10) (S)-Malate <=> Oxaloacetate. (S)-Malate + NAD+ <=> Oxaloacetate + NADH + H+ (R00342, EC 1.1.1.37). Catalysed by malate dehydrogenase: mdh1ab (124859090), 124868429; malate dehydrogenase: mdh2 (124865748).

[Reaction sequence 2]
(1) Pyruvate + Thiamin diphosphate => 2-(alpha-Hydroxyethyl)thiamine diphosphate. Pyruvate + Thiamin diphosphate <=> 2-(alpha-Hydroxyethyl)thiamine diphosphate + CO2 (R00014, EC 1.2.4.1). Catalysed by pyruvate dehydrogenase E1 component subunit alpha: pdha1a (124876695), 124858158; pyruvate dehydrogenase E1 component subunit beta: pdhb (124856571).
(2) 2-(alpha-Hydroxyethyl)thiamine diphosphate + Enzyme N6-(lipoyl)lysine <=> [Dihydrolipoyllysine-residue acetyltransferase] S-acetyldihydrolipoyllysine + Thiamin diphosphate (R03270, EC 1.2.4.1). Catalysed by pyruvate dehydrogenase E1 component subunit alpha: pdha1a, 124858158; pyruvate dehydrogenase E1 component subunit beta: pdhb.
(3) [Dihydrolipoyllysine-residue acetyltransferase] S-acetyldihydrolipoyllysine <=> Acetyl-CoA + Enzyme N6-(dihydrolipoyl)lysine. Acetyl-CoA + Enzyme N6-(dihydrolipoyl)lysine <=> CoA + [Dihydrolipoyllysine-residue acetyltransferase] S-acetyldihydrolipoyllysine (R02569, EC 2.3.1.12). Catalysed by pyruvate dehydrogenase E2 component (dihydrolipoyllysine-residue acetyltransferase): dlat (124876982).
  Alternative to steps 1-3: Pyruvate => Acetyl-CoA. Pyruvate + CoA + NAD+ <=> Acetyl-CoA + CO2 + NADH + H+ (R00209, EC 1.2.1.104). Catalysed by pyruvate dehydrogenase E1 component subunit alpha: pdha1a, 124858158; pyruvate dehydrogenase E1 component subunit beta: pdhb; dihydrolipoyl dehydrogenase: dldh; pyruvate dehydrogenase E2 component (dihydrolipoyllysine-residue acetyltransferase): dlat.
(4) Enzyme N6-(dihydrolipoyl)lysine <=> Enzyme N6-(lipoyl)lysine. Reaction R07618 (dldh), as in step 6 of reaction sequence 1.

[Further reactions]
  Acetyl-CoA + Oxaloacetate <=> Citrate. ATP + Citrate + CoA <=> ADP + Orthophosphate + Acetyl-CoA + Oxaloacetate (R00352, EC 2.3.3.8). Catalysed by ATP citrate (pro-S)-lyase: 124863465, 124864171, aclyb (124875461).
  Oxaloacetate => Phosphoenolpyruvate. GTP + Oxaloacetate <=> GDP + Phosphoenolpyruvate + CO2 (R00431, EC 4.1.1.32). Catalysed by phosphoenolpyruvate carboxykinase (GTP): pck1 (124856982), pck2 (124858081).
  Oxaloacetate => Phosphoenolpyruvate. ITP + Oxaloacetate <=> IDP + Phosphoenolpyruvate + CO2 (R00726, EC 4.1.1.32). Catalysed by phosphoenolpyruvate carboxykinase (GTP): pck1, pck2.
  Pyruvate => Oxaloacetate. ATP + Pyruvate + HCO3- <=> ADP + Orthophosphate + Oxaloacetate (R00344, EC 6.4.1.1). Catalysed by pyruvate carboxylase: pcxb (124880941).

[Compounds on the reference map, across all species]
Pyruvate; Acetyl-CoA; 2-Oxoglutarate; Oxaloacetate; Succinate; Thiamin diphosphate; Phosphoenolpyruvate; Succinyl-CoA; Fumarate; (S)-Malate; Citrate; Isocitrate; cis-Aconitate; 2-(alpha-Hydroxyethyl)thiamine diphosphate; Oxalosuccinate; 3-Carboxy-1-hydroxypropyl-ThPP; Enzyme N6-(lipoyl)lysine; Enzyme N6-(dihydrolipoyl)lysine; [Dihydrolipoyllysine-residue succinyltransferase] S-succinyldihydrolipoyllysine; [Dihydrolipoyllysine-residue acetyltransferase] S-acetyldihydrolipoyllysine

Name of this pathway: Citrate cycle (TCA cycle) - Girardinichthys multiradiatus (darkedged splitfin)
KEGG pathway gmu00020
Class: Metabolism > Carbohydrate metabolism

The citrate cycle (TCA cycle, Krebs cycle) is an important aerobic pathway for the final steps of the oxidation of carbohydrates and fatty acids. The cycle starts with acetyl-CoA, the activated form of acetate, derived from glycolysis and pyruvate oxidation for carbohydrates and from beta oxidation of fatty acids. The two-carbon acetyl group in acetyl-CoA is transferred to the four-carbon compound of oxaloacetate to form the six-carbon compound of citrate. In a series of reactions two carbons in citrate are oxidized to CO2 and the reaction pathway supplies NADH for use in the oxidative phosphorylation and other metabolic processes. The pathway also supplies important precursor metabolites including 2-oxoglutarate. At the end of the cycle the remaining four-carbon part is transformed back to oxaloacetate. According to the genome sequence data, many organisms seem to lack genes for the full cycle, but contain genes for specific segments.

[Modules complete in this genome]
  Citrate cycle, first carbon oxidation, oxaloacetate => 2-oxoglutarate (M00010)
  Citrate cycle, second carbon oxidation, 2-oxoglutarate => oxaloacetate (M00011)
  Gluconeogenesis, oxaloacetate => fructose-6P (M00003)
  Citrate cycle (TCA cycle, Krebs cycle) (M00009)
  Pyruvate oxidation, pyruvate => acetyl-CoA (M00307)

[Related pathways]
  Glycolysis / Gluconeogenesis; Ascorbate and aldarate metabolism; Fatty acid biosynthesis; Fatty acid elongation; Fatty acid degradation; Oxidative phosphorylation; Arginine biosynthesis; Alanine, aspartate and glutamate metabolism; Valine, leucine and isoleucine degradation; Tyrosine metabolism; D-Amino acid metabolism; Glyoxylate and dicarboxylate metabolism
